# RNA processing > pre-mRNA splicing > U12-type-intron-specific minor spliceosome > splicing factor (RGH3)

Organism: Glycine max
Source: MapMan bin assignment (PLAZA 5.0)

Genes assigned to this bin (2):
- LOC100794145 (zinc finger CCCH domain-containing protein 5)
- LOC100789091 (zinc finger CCCH domain-containing protein 5)

Identifier: 16.2.4.3
Parent bin: RNA processing > pre-mRNA splicing > U12-type-intron-specific minor spliceosome
